# Phytohormone action > salicylic acid > perception and signal transduction

Organism: Brassica oleracea
Source: MapMan bin assignment (PLAZA 5.0)

Phytohormone action > salicylic acid > perception and signal transduction > receptor protein (NPR3/4) (2):
- BolC1t01341H
- BolC7t43323H

Phytohormone action > salicylic acid > perception and signal transduction > receptor protein (NPR1) (4):
BolC1t02112H, BolC1t02118H, BolC8t48653H, BolC9t54613H

Identifier: 11.8.2
Parent bin: Phytohormone action > salicylic acid
Child terms with annotated genes: Phytohormone action > salicylic acid > perception and signal transduction > receptor protein (NPR3/4) (2); Phytohormone action > salicylic acid > perception and signal transduction > receptor protein (NPR1) (4)
